Organism: Candidatus Syntrophocurvum alkaliphilum, genome GCF_009734445.1 (Clostridia); 8 of 14 orthologous groups of one pathway present.

- GlnS, Glutamyl-tRNA synthetase (COG0008; EC 6.1.1.17): SYNTR_RS10355 (WP_156204436.1, 565 aa), SYNTR_RS10720 (WP_156204504.1, 479 aa)
  tRNA(Glu) + L-glutamate + ATP = L-glutamyl-tRNA(Glu) + AMP + diphosphate
- HemA, Glutamyl-tRNA reductase (COG0373; EC 1.2.1.70): SYNTR_RS02200 (WP_156202982.1, 437 aa)
  (S)-4-amino-5-oxopentanoate + tRNA(Glu) + NADP(+) = L-glutamyl-tRNA(Glu) + NADPH + H(+)
- HemL, Glutamate-1-semialdehyde aminotransferase (COG0001; EC 5.4.3.8): SYNTR_RS02240 (WP_156202990.1, 429 aa)
  (S)-4-amino-5-oxopentanoate = 5-aminolevulinate
- HemB, Delta-aminolevulinic acid dehydratase (porphobilinogen synthase) (COG0113; EC 4.2.1.24): SYNTR_RS02220 (WP_156202986.1, 323 aa)
  2 5-aminolevulinate = porphobilinogen + 2 H2O + H(+)
- HemC, Porphobilinogen deaminase (COG0181; EC 2.5.1.61): SYNTR_RS02205 (WP_156202983.1, 310 aa)
  4 porphobilinogen + H2O = hydroxymethylbilane + 4 NH4(+)
- HemD, Uroporphyrinogen-III synthase (COG1587; EC 4.2.1.75): SYNTR_RS02210 (WP_156202984.1, 506 aa)
  hydroxymethylbilane = uroporphyrinogen III + H2O
- HemN, Coproporphyrinogen III oxidase, SAM-dependent (COG0635; EC 1.3.98.3): SYNTR_RS02535 (WP_156203046.1, 493 aa), SYNTR_RS06930 (WP_156203837.1, 382 aa)
  coproporphyrinogen III + 2 S-adenosyl-L-methionine = protoporphyrinogen IX + 2 5'-deoxyadenosine + 2 L-methionine + 2 CO2
- CysG2, Siroheme synthase (precorrin-2 oxidase/ferrochelatase domain) (COG1648; EC 1.3.1.76): SYNTR_RS02195 (WP_156202981.1, 213 aa)
  precorrin-2 + NAD(+) = sirohydrochlorin + NADH + 2 H(+)
Not found in this genome: HemE (COG0407), HemF (COG0408), FldA (COG0716), HemY (COG1232), HemJ (COG1981), HemH (COG0276)

Pathway or system: Heme biosynthesis.
